Organism: Elaeis guineensis
Source: MapMan bin assignment (PLAZA 5.0)

Genes assigned to this bin (1):
- p5.00_sc00134_p0060

MapMan bin: Cell wall organisation > cutin and suberin > cutin polyester biosynthesis > cutin synthase (DCR)
Identifier: 21.9.5.3
Parent bin: Cell wall organisation > cutin and suberin > cutin polyester biosynthesis
